N(7)-methylguanine-tRNA biosynthesis in Ladona fulva

Class: tRNA modification. Proteins placed by automatic annotation (unreviewed entries).

Member: tRNA (guanine(46)-N(7))-methyltransferase (EC 2.1.1.33). Genes: J437_LFUL011662 (A0A8K0KGC7)
  guanosine(46) in tRNA + S-adenosyl-L-methionine = N(7)-methylguanosine(46) in tRNA + S-adenosyl-L-homocysteine [RHEA:42708]
Other members. Genes: J437_LFUL014407 (A0A8K0P061)
